L-lysine degradation via saccharopine pathway in Pseudomonas reinekei

Class: Amino-acid degradation. Proteins placed by automatic annotation (unreviewed entries).

Sub-pathway: glutaryl-CoA from L-lysine
Step 6 of 6: dihydrolipoyllysine-residue succinyltransferase (EC 2.3.1.61). Genes: BVK86_22265 (A0A1H0STI9)
  N(6)-[(R)-dihydrolipoyl]-L-lysyl-[protein] + succinyl-CoA = N(6)-[(R)-S(8)-succinyldihydrolipoyl]-L-lysyl-[protein] + CoA [RHEA:15213]
